# Cationic antimicrobial peptide (CAMP) resistance - Thalassobellus suaedae
KEGG pathway tsx01503
Organism: Thalassobellus suaedae (Prokaryotes > Bacteria > Bacteroidota > Thalassobellus)
Derived from the reference map by orthology, which does not show that the pathway is active here.
Only part of this genome's gene assignments is listed here.
Class: Human Diseases > Drug resistance: antimicrobial

Cationic antimicrobial peptides (CAMPs) play an important role in host defense against microbial infection and are key components of the innate immune response. These are found among all classes of life ranging from prokaryotes to humans. In addition to the natural peptides, thousands of synthetic variants have been produced. CAMPs weaken the integrity of the bacterial inner and outer membranes and subsequently kill bacterial cells. On the other hand, bacteria have developed a number of mechanisms against CAMPs. These resistance mechanisms include decreased affinity to CAMPs by substitution of anionic cell surface constituents with cationic molecules; biosynthesis and crosslinking of cell envelope components; external trapping mechanisms that bind or neutralize the CAMPs by direct secretion of proteins, or the release of CAMPs binding molecules from the host cell surface; membrane efflux pumps; and production of peptidases.

Interactions and regulation (reference wiring, genes placed by orthology):
- lpxA activates KDO2-lipid A.

Genes:
- lpxA (RHP49_15360): (GenBank) acyl-ACP--UDP-N-acetylglucosamine O-acyltransferase [K00677; EC 2.3.1.129]
- RHP49_13965: N-acetylmuramoyl-L-alanine amidase [K01448; EC 3.5.1.28]
- RHP49_14495: N-acetylmuramoyl-L-alanine amidase [K01448; EC 3.5.1.28]
- RHP49_11530: peptidylprolyl isomerase [K03767; EC 5.2.1.8]
- RHP49_12235: peptidylprolyl isomerase [K03767; EC 5.2.1.8]
- RHP49_02220: TolC family protein [K12340]
